EMBL GEMs Alicyclobacillus hesperidum DSM 12489: Exchange and demand reactions
Organism: Alicyclobacillus hesperidum DSM 12489
171 reactions.

Boundary reactions, extracellular space, both ways: (S)-Propane-1,2-diol; D-Glucose; H2O; 2-Dehydro-D-gluconate; H+; 2-Phosphoglycolate; 3,4-Dihydroxybenzoate; L-Leucine; L-alanine-D-glutamate-meso-2,6-diaminoheptanedioate; 4-Hydroxybenzaldehyde; 4-Hydroxybenzoate; L-Alanine; Chloride; Dextrin; L-Arabinose; Alpha-L-Arabinan (3 subunits); L Arabinitol; 4-Aminobutanoate; Acetaldehyde; Acetate; Choline; Phosphate; Adenosine; Inosine; Ammonium; Acetamide; D-Alanyl-D-alanine; D-Alanine; Glycine; L-Arginine; Allantoin; Cys-Gly; Maltose; Maltotriose; N-Acetyl-D-glucosamine(anhydrous)N-Acetylmuramic acid; D Arabinose; Fe3+; L-Lysine; Ornithine; L-Phenylalanine; Potassium; L-Proline; Beta-Alanine; Methanol; Butanesulfonate; Butyrate (n-C4:0); Benzaldehyde; Benzoate; Calcium; 1,5-Diaminopentane; Catechol; Magnesium; Mn2+; Co2+; Zinc; Formate; Oxalate; CO2; Cytosine; Cu2+; O2; L-Glutamate; Deoxyadenosine; Decanoate (n-C10:0); Dihydroxyacetone; D-Lactate; D-Serine; DTMP; D-Galacturonate; Ethanesulfonate; Ethanol; H2; Fe2+; Enterochelin; Fe-enterobactin; Formamide; D-Fructose; D-Galactose; L-Galactonate; D-Galactonate; Galactomannan(n=4 repeat units mannose, alpha-1,4 man); Galactomannan(n=6 repeat units mannose, alpha-1,4 man); Galactitol; Glucomannan (n=4 repeat units, glc beta-1,4 man); Glucomannan (n=6 repeat units, glc beta-1,4 man); D Gluconate; D-Glucuronate; Beta-1,3/1,4-glucan (Barley, n=6, Glc beta1->3,4 Glc); Beta-1,3/1,4-glucan (Barley, n=4, Glc beta1->3,4 Glc); Glycerol 3-phosphate; D-Glyceraldehyde; Glycine betaine; Glycolate; Glycerol; Guanosine; Hydrogen sulfide; Hexanesulfonate; L-Histidine; 4-Hydroxyphenylacetate; Hypoxanthine; Taurine; L-Isoleucine; Myo-Inositol; Isethionic acid; Alpha L Arabinan; Lactose; L-Lactate; Laminaribiose; D-Malate; Maltoheptaose; Maltotetraose; D-Mannose; Mannotetraose; Two linked disacharide pentapeptide murein units (uncrosslinked, middle of chain); Two disacharide linked murein units, pentapeptide crosslinked tetrapeptide (A2pm->D-ala) (middle of chain); Two disacharide linked murein units, pentapeptide corsslinked tripeptide (A2pm->A2pm) (middle of chain); Three linked disacharide pentapeptide murein units (uncrosslinked, middle of chain); Three disacharide linked murein units (pentapeptide crosslinked tetrapeptide (A2pm->D-ala) tetrapeptide corsslinked tetrapeptide (A2pm->D-ala)) (middle of chain); Two disacharide linked murein units, tetrapeptide corsslinked tetrapeptide (A2pm->D-ala) (middle of chain); Three disacharide linked murein units (tetrapeptide crosslinked tetrapeptide (A2pm->D-ala) & tetrapeptide corsslinked tetrapeptide (A2pm->D-ala)) (middle of chain); Two linked disacharide pentapeptide and tetrapeptide murein units (uncrosslinked, middle of chain); Two linked disacharide tetrapeptide murein units (uncrosslinked, middle of chain); Two linked disacharide tetrapeptide and tripeptide murein units (uncrosslinked, middle of chain); Two linked disacharide pentapeptide and tripeptide murein units (uncrosslinked, middle of chain); Melibiose; D-Mannitol; Molybdate; Undecaprenyl-diphospho-N-acetylmuramoyl-(N-acetylglucosamine)-L-ala-D-glu-meso-2,6-diaminopimeloyl-D-ala-D-ala; Undecaprenyl diphosphate; Methanesulfonate; Nitrite; Nitrate; Nitric oxide; Octanoate (n-C8:0); Propionate (n-C3:0); Putrescine; Pyruvate; Sulfate; L-Tryptophan; L-Tyrosine; L-Valine; Raffinose; Spermidine; Urea; D-Ribose; D-Sorbitol; Sulfite; Sulfur; Sulfoacetate; Thiamin.

Boundary reactions, extracellular space, both ways: Trimethylamine; Trimethylamine N-oxide; Toluene; Thiosulfate; Undecaprenyl phosphate; Uracil; Xanthine; Xanthosine; Xylan (12 backbone units, 3 glcur side chain); Xylan (4 backbone units, 1 glcur side chain); Xylan (8 backbone units, 2 glcur side chain); Xylotriose; D-Xylose; Xylobiose; L-Xylulose.

Boundary reactions, cytosol, leaves the system: 4-Hydroxy-benzyl alcohol; Aminoacetaldehyde; Bis-molybdopterin guanine dinucleotide; Heme O; Oxamate; Siroheme.